Organism: Phormidesmis priestleyi ULC007. Proteins placed by automatic annotation (unreviewed entries).

Sub-pathway: D-fructose 6-phosphate from N-acetylneuraminate
Step 3 of 5: N-acylglucosamine-6-phosphate 2-epimerase (EC 5.1.3.9). Genes: C7B65_04755 (A0A2T1DL88)
  an N-acyl-D-glucosamine 6-phosphate = an N-acyl-D-mannosamine 6-phosphate [RHEA:23932]

Pathway: N-acetylneuraminate degradation (amino-sugar metabolism) in Phormidesmis priestleyi ULC007.
